L-lysine biosynthesis via DAP pathway in Aquipseudomonas alcaligenes NBRC 14159

Class: Amino-acid biosynthesis. Proteins placed by automatic annotation (unreviewed entries).

Sub-pathway: (S)-tetrahydrodipicolinate from L-aspartate
Step 1 of 4: aspartate kinase (EC 2.7.2.4). Genes: lysC (PA6_012_00460, U3B6D0)
  L-aspartate + ATP = 4-phospho-L-aspartate + ADP [RHEA:23776]
Step 2 of 4: aspartate-semialdehyde dehydrogenase (EC 1.2.1.11). Genes: asd (PA6_027_01050, U3B1C6)
  L-aspartate 4-semialdehyde + phosphate + NADP(+) = 4-phospho-L-aspartate + NADPH + H(+) [RHEA:24284]
Step 3 of 4: 4-hydroxy-tetrahydrodipicolinate synthase (EC 4.3.3.7). Genes: dapA (PA6_013_00340, U3AY57)
  L-aspartate 4-semialdehyde + pyruvate = (2S,4S)-4-hydroxy-2,3,4,5-tetrahydrodipicolinate + H2O + H(+) [RHEA:34171]
Step 4 of 4: 4-hydroxy-tetrahydrodipicolinate reductase (EC 1.17.1.8). Genes: dapB (PA6_010_01600, U3B635)
  (S)-2,3,4,5-tetrahydrodipicolinate + NADP(+) + H2O = (2S,4S)-4-hydroxy-2,3,4,5-tetrahydrodipicolinate + NADPH + H(+) [RHEA:35331]
  (S)-2,3,4,5-tetrahydrodipicolinate + NAD(+) + H2O = (2S,4S)-4-hydroxy-2,3,4,5-tetrahydrodipicolinate + NADH + H(+) [RHEA:35323]

Sub-pathway: LL-2,6-diaminopimelate from (S)-tetrahydrodipicolinate (succinylase route)
Step 1 of 3: 2,3,4,5-tetrahydropyridine-2,6-dicarboxylate N-succinyltransferase (EC 2.3.1.117). Genes: dapD (PA6_018_01050, U2Z5U4)
  (S)-2,3,4,5-tetrahydrodipicolinate + succinyl-CoA + H2O = (S)-2-succinylamino-6-oxoheptanedioate + CoA [RHEA:17325]
Step 3 of 3: succinyl-diaminopimelate desuccinylase (EC 3.5.1.18). Genes: dapE (PA6_018_00960, U3B8C1)
  N-succinyl-(2S,6S)-2,6-diaminopimelate + H2O = (2S,6S)-2,6-diaminopimelate + succinate [RHEA:22608]

Sub-pathway: DL-2,6-diaminopimelate from LL-2,6-diaminopimelate
Step 1 of 1: diaminopimelate epimerase (EC 5.1.1.7). Genes: dapF (PA6_008_01790, U2ZLP2)
  (2S,6S)-2,6-diaminopimelate = meso-2,6-diaminopimelate [RHEA:15393]

Sub-pathway: L-lysine from DL-2,6-diaminopimelate
Step 1 of 1: diaminopimelate decarboxylase (EC 4.1.1.20). Genes: lysA (PA6_008_01780, U2Z2I8)
  meso-2,6-diaminopimelate + H(+) = L-lysine + CO2 [RHEA:15101]
